Pathway: Nitrotoluene degradation - Methanococcus aeolicus
KEGG pathway mae00633
Organism: Methanococcus aeolicus (Prokaryotes > Archaea > Methanobacteriota > Methanococcus)
The steps and any description are KEGG's general ones. This genome's genes are matched to them by orthology.
Class: Metabolism > Xenobiotics biodegradation and metabolism

## Reactions
  2,4-Diamino-6-nitrotoluene <=> 2,4-Diamino-6-hydroxylaminotoluene (R08034, EC 1.2.7.1). Catalysed by pyruvate ferredoxin oxidoreductase alpha subunit: Maeo_1283, Maeo_0464; pyruvate ferredoxin oxidoreductase beta subunit: Maeo_1284, Maeo_0465; pyruvate ferredoxin oxidoreductase delta subunit: Maeo_0463, Maeo_1282; pyruvate ferredoxin oxidoreductase gamma subunit: Maeo_0462, Maeo_1281; anaerobic carbon-monoxide dehydrogenase iron sulfur subunit: Maeo_1286, Maeo_1285.

## Compounds on the reference map, across all species
4-Cresol; (S)-Methylmalonate semialdehyde; 2,4-Dinitrotoluene; 2,4-Diaminotoluene; Trinitrotoluene; 4-Hydroxylamino-2,6-dinitrotoluene; 2-Hydroxylamino-4,6-dinitrotoluene; 4-Amino-2,6-dinitrotoluene; 2-Amino-4,6-dinitrotoluene; 2,4-Diamino-6-nitrotoluene; 2,6-Diamino-4-nitrotoluene; 2-Amino-4-nitrotoluene; 2,4-Diamino-6-hydroxylaminotoluene; 2,4,6-Triaminotoluene; 2,4,6-Trihydroxytoluene; 2,4-Dihydroxylamino-6-nitrotoluene; 4-Amino-2-hydroxylamino-6-nitrotoluene; 4,4',6,6'-Tetranitro-2,2'-azoxytoluene; 2,4',6,6'-Tetranitro-2',4-azoxytoluene; 2,2',6,6'-Tetranitro-4,4'-azoxytoluene; 2-Amino-5-hydroxyl-4-hydroxylamino-6-nitrotoluene; 4-Acetamido-2-amino-6-nitrotoluene; 4-Methyl-5-nitrocatechol; 2-Hydroxy-5-methylquinone; 2,4,5-Trihydroxytoluene; cis,cis-2,4-Dihydroxy-5-methyl-6-oxo-2,4-hexadienoate; 4-Amino-2-nitrotoluene

## Related pathways
  Valine, leucine and isoleucine degradation
